EMBL GEMs Cellulomonas carbonis T26: Glyoxylate and dicarboxylate metabolism
Organism: Cellulomonas carbonis T26
3 reactions and 4 genes.
The model file names no subsystems; reactions are grouped by the subsystem or pathway that their identifiers have in BiGG, VMH, KEGG or MetaCyc, so a group may be only a fragment of its pathway.

reaction | equation | compartment | EC | gene rule | PMID
GLYCTO1: Glycolate oxidase | Glycolate + O2 → Glyoxylate + Hydrogen peroxide | cytosol | 1.1.3.15 | WP_043606979.1 or WP_043608821.1 | -
GLXO1: Glyoxylate oxidase | Glyoxylate + H2O + Nicotinamide adenine dinucleotide → 2 H+ + Nicotinamide adenine dinucleotide - reduced + Oxalate | cytosol | - | WP_043602267.1 or WP_043604270.1 | -
SPT_syn: Serine-glyoxilate aminotransferase | Glyoxylate + L-Serine ⇌ Glycine + Hydroxypyruvate | cytosol | 2.6.1.45 | - | -

Genes: WP_043602267.1, WP_043604270.1, WP_043606979.1, WP_043608821.1